Target: NKX6-1
Organism: Homo sapiens
Evidence: text mining, prediction, high-throughput screens or automatic expansion of pathway diagrams; not curated as such by hand
Identifier: P78426
Protein name: Homeobox protein Nkx-6.1

Text-mined or predicted regulation:
- NEUROG3 (Neurogenin-3) induces transcription of NKX6-1 [ExTRI, GEREDB; PMID 12403815, 21108535]
- NKX2-2 (Homeobox protein Nkx-2.2) induces transcription of NKX6-1 [GEREDB; PMID 16825303]
- NKX6-1 (Homeobox protein Nkx-6.1) induces transcription of NKX6-1 [ExTRI; PMID 15056733]
- PPARA (Peroxisome proliferator-activated receptor alpha) induces transcription of NKX6-1 [GEREDB; PMID 19039651]
- Transcription factors without a cited paper, each regulates transcription of NKX6-1: ATF1 [RegNetwork, TRED, DoRothEA confidence D]; CTBP2, SUZ12 [ENCODE-proximal]; CTCF, FOXA1, PRDM14, SOX2, TFAP2C [PAZAR, DoRothEA confidence D]